One subsystem of EMBL GEMs Novosphingobium tardaugens NBRC 16725, a genome-scale metabolic model of Novosphingobium tardaugens NBRC 16725: 23 reactions and 24 genes.
The model file names no subsystems; reactions are grouped by the subsystem or pathway that their identifiers have in BiGG, VMH, KEGG or MetaCyc, so a group may be only a fragment of its pathway.

- L-Aspartate + GTP + IMP → N6-(1,2-Dicarboxyethyl)-AMP + GDP + 2 H+ + Phosphate in the cytosol. Adenylosuccinate synthase (EC 6.3.4.4), encoded by WP_021688608.1.
- N6-(1,2-Dicarboxyethyl)-AMP ⇌ AMP + Fumarate in the cytosol. Adenylsuccinate lyase (EC 4.3.2.2), encoded by WP_021689219.1.
- (S)-2-[5-Amino-1-(5-phospho-D-ribosyl)imidazole-4-carboxamido]succinate ⇌ 5-Amino-1-(5-Phospho-D-ribosyl)imidazole-4-carboxamide + Fumarate in the cytosol. Adenylosuccinate lyase (EC 4.3.2.2), encoded by WP_021689219.1.
- 10-Formyltetrahydrofolate + 5-Amino-1-(5-Phospho-D-ribosyl)imidazole-4-carboxamide ⇌ 5-Formamido-1-(5-phospho-D-ribosyl)imidazole-4-carboxamide + 5,6,7,8-Tetrahydrofolate in the cytosol. Phosphoribosylaminoimidazolecarboxamide formyltransferase (EC 2.1.2.3), encoded by WP_021689684.1.
- H2O + IMP ⇌ 5-Formamido-1-(5-phospho-D-ribosyl)imidazole-4-carboxamide in the cytosol. IMP cyclohydrolase (EC 3.5.4.10), encoded by WP_021689684.1.
- 10-Formyltetrahydrofolate + N1-(5-Phospho-D-ribosyl)glycinamide ⇌ N2-Formyl-N1-(5-phospho-D-ribosyl)glycinamide + H+ + 5,6,7,8-Tetrahydrofolate in the cytosol. Phosphoribosylglycinamide formyltransferase (EC 2.1.2.2), encoded by WP_021688271.1.
- ATP + N2-Formyl-N1-(5-phospho-D-ribosyl)glycinamide + L-Glutamine + H2O → ADP + 2-(Formamido)-N1-(5-phospho-D-ribosyl)acetamidine + L-Glutamate + H+ + Phosphate in the cytosol. Phosphoribosylformylglycinamidine synthase (EC 6.3.5.3), encoded by WP_021690774.1.
- ATP + 2-(Formamido)-N1-(5-phospho-D-ribosyl)acetamidine → ADP + 5-amino-1-(5-phospho-D-ribosyl)imidazole + 2 H+ + Phosphate in the cytosol. Phosphoribosylaminoimidazole synthase (EC 6.3.3.1), encoded by WP_021688270.1.
- 5-amino-1-(5-phospho-D-ribosyl)imidazole + ATP + Bicarbonate → 5-phosphoribosyl-5-carboxyaminoimidazole + ADP + H+ + Phosphate in the cytosol. Phosphoribosylaminoimidazole carboxylase (EC 6.3.4.18), no gene assigned.
- 5-amino-1-(5-phospho-D-ribosyl)imidazole-4-carboxylate ⇌ 5-phosphoribosyl-5-carboxyaminoimidazole in the cytosol. Phosphoribosylaminoimidazole carboxylase (mutase rxn) (EC 5.4.99.18), encoded by WP_040715308.1.
- L-Aspartate + Carbamoyl phosphate → N-Carbamoyl-L-aspartate + H+ + Phosphate in the cytosol. Aspartate carbamoyltransferase (EC 2.1.3.2), encoded by WP_021690270.1.
- (S)-Dihydroorotate + H2O ⇌ N-Carbamoyl-L-aspartate + H+ in the cytosol. Dihydroorotase (EC 3.5.2.3), encoded by WP_021688552.1 or WP_021690271.1 or WP_021691068.1.
- ATP + L-Glutamine + H2O + UTP → ADP + CTP + L-Glutamate + 2 H+ + Phosphate in the cytosol. CTP synthase (glutamine) (EC 6.3.4.2), encoded by WP_021688832.1.
- (S)-Dihydroorotate + Ubiquinone-8 → Orotate + Ubiquinol-8 in the cytosol. Dihydoorotic acid dehydrogenase (quinone8), encoded by WP_021689806.1.
- Orotidine 5'-phosphate + Diphosphate ⇌ Orotate + 5-Phospho-alpha-D-ribose 1-diphosphate in the cytosol. Orotate phosphoribosyltransferase (EC 2.4.2.10), encoded by WP_021688581.1.
- L-Glutamine + H2O + 5-Phospho-alpha-D-ribose 1-diphosphate → L-Glutamate + Diphosphate + 5-Phospho-beta-D-ribosylamine in the cytosol. Glutamine phosphoribosyldiphosphate amidotransferase (EC 2.4.2.14), encoded by WP_021688922.1 or WP_021691474.1.
- ATP + Glycine + 5-Phospho-beta-D-ribosylamine ⇌ ADP + N1-(5-Phospho-D-ribosyl)glycinamide + H+ + Phosphate in the cytosol. Phosphoribosylglycinamide synthase (EC 6.3.4.13), encoded by WP_021688270.1 or WP_021689795.1.
- (S)-Dihydroorotate + Menaquinone 8 → Menaquinol 8 + Orotate in the cytosol. Dihydroorotic acid (menaquinone-8), encoded by WP_021689806.1.
- H2O + IMP + NAD+ → H+ + NADH + Xanthosine 5'-phosphate in the cytosol. IMP dehydrogenase (EC 1.1.1.205), encoded by WP_021688934.1 or WP_021689826.1.
- ATP + Ammonium + Xanthosine 5'-phosphate → AMP + GMP + 2 H+ + Diphosphate in the cytosol. GMP synthase (EC 6.3.5.2), encoded by WP_021688250.1 or WP_021688411.1 or WP_021689557.1.
- ATP + L-Glutamine + H2O + Xanthosine 5'-phosphate → AMP + L-Glutamate + GMP + 2 H+ + Diphosphate in the cytosol. GMP synthase (EC 6.3.5.2), encoded by WP_021688250.1 or WP_021688411.1 or WP_021689557.1.
- H+ + Orotidine 5'-phosphate → CO2 + UMP in the cytosol. Orotidine-5'-phosphate decarboxylase (EC 4.1.1.23), encoded by WP_021689221.1.
- 5-amino-1-(5-phospho-D-ribosyl)imidazole-4-carboxylate + L-Aspartate + ATP → (S)-2-[5-Amino-1-(5-phospho-D-ribosyl)imidazole-4-carboxamido]succinate + ADP + H+ + Phosphate in the cytosol. Phosphoribosylaminoimidazolesuccinocarboxamide synthase (EC 6.3.2.6), encoded by WP_021688257.1.

Genes: WP_021689219.1, WP_021688608.1, WP_021689684.1, WP_040715308.1, WP_021690270.1, WP_021688832.1, WP_021689806.1, WP_021688552.1, WP_021690271.1, WP_021691068.1, WP_021688271.1, WP_021688922.1, WP_021691474.1, WP_021688250.1, WP_021688411.1, WP_021689557.1, WP_021688934.1, WP_021689826.1, WP_021689221.1, WP_021688581.1, WP_021688270.1, WP_021689795.1, WP_021688257.1, WP_021690774.1

Subsystem: Purine and Pyrimidine Biosynthesis